Pentose phosphate pathway in Veillonella seminalis ACS-216-V-Col6b

Class: Carbohydrate degradation. Proteins placed by automatic annotation (unreviewed entries).

Sub-pathway: D-glyceraldehyde 3-phosphate and beta-D-fructose 6-phosphate from D-ribose 5-phosphate and D-xylulose 5-phosphate (non-oxidative stage)
Step 2 of 3: transaldolase (EC 2.2.1.2). Genes: tal (HMPREF9282_01503, K9DKN5)
  D-sedoheptulose 7-phosphate + D-glyceraldehyde 3-phosphate = D-erythrose 4-phosphate + beta-D-fructose 6-phosphate [RHEA:17053]

Sub-pathway: D-ribulose 5-phosphate from D-glucose 6-phosphate (oxidative stage)
Step 1 of 3: glucose-6-phosphate dehydrogenase (NADP(+)) (EC 1.1.1.49); glucose-6-phosphate dehydrogenase [NAD(P)(+)] (EC 1.1.1.363). Genes: zwf (HMPREF9282_00900, K9D464)
  D-glucose 6-phosphate + NADP(+) = 6-phospho-D-glucono-1,5-lactone + NADPH + H(+) [RHEA:15841]
Step 2 of 3: 6-phosphogluconolactonase (EC 3.1.1.31). Genes: pgl (HMPREF9282_00901, K9D3E5)
  6-phospho-D-glucono-1,5-lactone + H2O = 6-phospho-D-gluconate + H(+) [RHEA:12556]
Step 3 of 3: phosphogluconate dehydrogenase (NADP(+)-dependent, decarboxylating) (EC 1.1.1.44). Genes: HMPREF9282_01458 (K9DKK6)
  6-phospho-D-gluconate + NADP(+) = D-ribulose 5-phosphate + CO2 + NADPH [RHEA:10116]
